EMBL GEMs Youngiibacter fragilis 232 1: Fatty Acid Degradation
Organism: Youngiibacter fragilis 232 1
3 reactions and 2 genes.
The model file names no subsystems; reactions are grouped by the subsystem or pathway that their identifiers have in BiGG, VMH, KEGG or MetaCyc, so a group may be only a fragment of its pathway.

reaction | equation | compartment | EC | gene rule | PMID
ACOAD1: Acyl-CoA dehydrogenase (butanoyl-CoA) | Crotonoyl-CoA + H+ + NADH → Butanoyl-CoA + NAD+ | cytosol | 1.3.99.2 | WP_023386312.1 | -
ACOAD2: Acyl-CoA dehydrogenase (hexanoyl-CoA) | H+ + Trans-Hex-2-enoyl-CoA + NADH → Hexanoyl-CoA (n-C6:0CoA) + NAD+ | cytosol | 1.3.1.44 | WP_023386312.1 | -
FACOAL140: Fatty acid  CoA ligase  tetradecanoate | ATP + CoA + Tetradecanoate (n-C14:0) → AMP + Diphosphate + Tetradecanoyl-CoA (n-C14:0CoA) | cytosol | - | WP_023389210.1 | -